Cysteine and methionine metabolism - Polaribacter haliotis
KEGG pathway phal00270
Organism: Polaribacter haliotis (Prokaryotes > Bacteria > Bacteroidota > Polaribacter)
Projected from a reference pathway through KEGG orthologs, so not all of it need apply to this organism.
Class: Metabolism > Amino acid metabolism

[Methionine degradation (module M00035, complete in this genome)]
1) L-Methionine => S-Adenosyl-L-methionine. Orthophosphate + Diphosphate + S-Adenosyl-L-methionine <=> ATP + L-Methionine + H2O (R00177, EC 2.5.1.6). Catalysed by S-adenosylmethionine synthetase: H9I45_08015.
2) S-Adenosyl-L-methionine => S-Adenosyl-L-homocysteine. S-Adenosyl-L-methionine + DNA cytosine <=> S-Adenosyl-L-homocysteine + 5-Methylcytosine in DNA (R04858, EC 2.1.1.37). Catalysed by DNA (cytosine-5)-methyltransferase 1: H9I45_06945, H9I45_06950, dcm (H9I45_15440).
3) S-Adenosyl-L-homocysteine => L-Homocysteine. S-Adenosyl-L-homocysteine + H2O <=> Adenosine + L-Homocysteine (R00192, EC 3.13.2.1). Catalysed by adenosylhomocysteinase: H9I45_09250.
4) L-Serine + L-Homocysteine => L-Cystathionine. L-Serine + L-Homocysteine <=> L-Cystathionine + H2O (R01290, EC 4.2.1.22). Catalysed by cystathionine beta-synthase: H9I45_01975, H9I45_04440.

[Methionine biosynthesis, aspartate => homoserine => methionine (module M00017, partly present)]
1) L-Aspartate => 4-Phospho-L-aspartate. ATP + L-Aspartate <=> ADP + 4-Phospho-L-aspartate (R00480, EC 2.7.2.4). Catalysed by aspartate kinase: H9I45_08685; bifunctional aspartokinase / homoserine dehydrogenase 1: thrA (H9I45_08005), thrA (H9I45_09455).
2) 4-Phospho-L-aspartate => L-Aspartate 4-semialdehyde. L-Aspartate 4-semialdehyde + Orthophosphate + NADP+ <=> 4-Phospho-L-aspartate + NADPH + H+ (R02291, EC 1.2.1.11). Catalysed by aspartate-semialdehyde dehydrogenase: H9I45_11735.
3) L-Aspartate 4-semialdehyde <=> L-Homoserine. L-Homoserine + NAD+ <=> L-Aspartate 4-semialdehyde + NADH + H+ (R01773, EC 1.1.1.3). Catalysed by bifunctional aspartokinase / homoserine dehydrogenase 1: thrA. Alternatively: L-Homoserine + NADP+ <=> L-Aspartate 4-semialdehyde + NADPH + H+ (R01775, EC 1.1.1.3). Catalysed by bifunctional aspartokinase / homoserine dehydrogenase 1: thrA.
4) L-Homoserine <=> O-Succinyl-L-homoserine. Reaction R01777. No gene is listed for this step.
5) O-Succinyl-L-homoserine => L-Cystathionine. Reaction R03260. No gene is listed for this step.
6) From the product of step 3: L-Homoserine => O-Phospho-L-homoserine. ATP + L-Homoserine <=> ADP + O-Phospho-L-homoserine (R01771, EC 2.7.1.39). Catalysed by homoserine kinase: H9I45_09460.
7) O-Phospho-L-homoserine => L-Cystathionine. Reaction R13363. No gene is listed for this step.
8) L-Cystathionine => L-Homocysteine. L-Cystathionine + H2O <=> L-Homocysteine + Ammonia + Pyruvate (R01286, EC 4.4.1.13). Catalysed by cysteine-S-conjugate beta-lyase: H9I45_03670, H9I45_13065.
9) L-Homocysteine => L-Methionine. 5-Methyltetrahydrofolate + L-Homocysteine <=> Tetrahydrofolate + L-Methionine (R00946, EC 2.1.1.13). Catalysed by 5-methyltetrahydrofolate--homocysteine methyltransferase: metH (H9I45_07930), H9I45_07935.

[Further reactions]
L-Serine <=> O-Acetyl-L-serine. L-Serine + Acetyl-CoA <=> O-Acetyl-L-serine + CoA (R00586, EC 2.3.1.30). Catalysed by serine O-acetyltransferase: H9I45_07945.
L-Methionine => Methanethiol. L-Methionine + H2O <=> Methanethiol + Ammonia + 2-Oxobutanoate (R00654, EC 4.4.1.11). Catalysed by methionine-gamma-lyase: H9I45_08470.
Methanethiol => L-Methionine. O-Acetyl-L-homoserine + Methanethiol <=> L-Methionine + Acetate (R00651, EC 2.5.1.49). Catalysed by O-acetylhomoserine (thiol)-lyase: H9I45_08010.
O-Acetyl-L-homoserine => L-Homocysteine. O-Acetyl-L-homoserine + Hydrogen sulfide <=> L-Homocysteine + Acetate (R01287, EC 2.5.1.49). Catalysed by O-acetylhomoserine (thiol)-lyase: H9I45_08010.
O-Acetyl-L-homoserine => L-Homocysteine. O-Acetyl-L-homoserine + Thiosulfate + Thioredoxin + H+ <=> L-Homocysteine + Sulfite + Thioredoxin disulfide + Acetate (R02026). Catalysed by O-acetylhomoserine (thiol)-lyase: H9I45_08010.
2-Oxobutanoate <=> (S)-2-Aminobutanoate. (S)-2-Aminobutanoate + 2-Oxoglutarate <=> 2-Oxobutanoate + L-Glutamate (R10991, EC 2.6.1.42). Catalysed by branched-chain amino acid aminotransferase: H9I45_04985, H9I45_13375.
O-Succinyl-L-homoserine => L-Homocysteine. O-Succinyl-L-homoserine + Hydrogen sulfide <=> L-Homocysteine + Succinate (R01288, EC 2.5.1.-). Catalysed by O-succinylhomoserine sulfhydrylase: H9I45_08000.
L-Cysteine <=> Pyruvate. L-Cysteine + H2O <=> Hydrogen sulfide + Pyruvate + Ammonia (R00782, EC 4.4.1.13). Catalysed by cysteine-S-conjugate beta-lyase: H9I45_03670, H9I45_13065.
3-Sulfino-L-alanine => 3-Sulfinylpyruvate. 3-Sulfino-L-alanine + 2-Oxoglutarate <=> 3-Sulfinylpyruvate + L-Glutamate (R02619, EC 2.6.1.1). Catalysed by aspartate aminotransferase: H9I45_04300, H9I45_13930.
Mercaptopyruvate => Pyruvate. Mercaptopyruvate + Thioredoxin <=> Hydrogen sulfide + Pyruvate + Thioredoxin disulfide (R03105, EC 2.8.1.2). Catalysed by thiosulfate/3-mercaptopyruvate sulfurtransferase: H9I45_02395.
L-Cysteine <=> Mercaptopyruvate. L-Cysteine + 2-Oxoglutarate <=> Mercaptopyruvate + Glutamate (R00896, EC 2.6.1.1). Catalysed by aspartate aminotransferase: H9I45_04300, H9I45_13930.
L-Cysteate <=> 3-Sulfopyruvate. L-Cysteate + 2-Oxoglutarate <=> 3-Sulfopyruvate + L-Glutamate (R02433, EC 2.6.1.1). Catalysed by aspartate aminotransferase: H9I45_04300, H9I45_13930.
L-Cystine => Thiocysteine. L-Cystine + H2O <=> Pyruvate + Ammonia + Thiocysteine (R02408, EC 4.4.1.13). Catalysed by cysteine-S-conjugate beta-lyase: H9I45_03670, H9I45_13065.
L-Serine => Dehydroalanine. L-Serine <=> Dehydroalanine + H2O (R00590, EC 4.3.1.17). Catalysed by L-serine dehydratase: H9I45_07100.
O-Phospho-L-serine <=> 3-Phosphonooxypyruvate. O-Phospho-L-serine + 2-Oxoglutarate <=> 3-Phosphonooxypyruvate + L-Glutamate (R04173, EC 2.6.1.52). Catalysed by phosphoserine aminotransferase: serC (H9I45_02060).
3-Phosphonooxypyruvate <=> 3-Phospho-D-glycerate. 3-Phospho-D-glycerate + NAD+ <=> 3-Phosphonooxypyruvate + NADH + H+ (R01513, EC 1.1.1.95). Catalysed by D-3-phosphoglycerate dehydrogenase / 2-oxoglutarate reductase: H9I45_02055, serA (H9I45_07215), H9I45_10715.
1-Aminocyclopropane-1-carboxylate => 2-Oxobutanoate. 1-Aminocyclopropane-1-carboxylate + H2O <=> 2-Oxobutanoate + Ammonia (R00997, EC 3.5.99.7). Catalysed by 1-aminocyclopropane-1-carboxylate deaminase: H9I45_08060.
O-Acetyl-L-serine => S-Sulfo-L-cysteine. O-Acetyl-L-serine + Thiosulfate <=> S-Sulfo-L-cysteine + Acetate (R03132, EC 2.5.1.144). Catalysed by S-sulfo-L-cysteine synthase (O-acetyl-L-serine-dependent): cysM (H9I45_07940).
L-Methionine S-oxide => L-Methionine. L-Methionine + Thioredoxin disulfide + H2O <=> L-Methionine S-oxide + Thioredoxin (R02025, EC 1.8.4.14). Catalysed by L-methionine (R)-S-oxide reductase: H9I45_09200.
(2R)-3-Sulfolactate <=> 3-Sulfopyruvate. (2R)-3-Sulfolactate + NAD+ <=> 3-Sulfopyruvate + NADH + H+ (R07136, EC 1.1.1.37). Catalysed by malate dehydrogenase: mdh (H9I45_14030).

[Modules complete in this genome]
Methionine degradation (M00035)
